Pathway: Phospholipase D signaling pathway - Prionailurus bengalensis (leopard cat)
KEGG pathway pbg04072
Organism: Prionailurus bengalensis (leopard cat) (Eukaryotes > Animals > Mammals > Carnivora)
Projected from a reference pathway through KEGG orthologs, so not all of it need apply to this organism.
Class: Environmental Information Processing > Signal transduction

## Interactions and regulation (reference wiring, genes placed by orthology)
* Key: -> activation, -| inhibition, => induced expression, =| repressed expression, --- binding, -+- dissociation, ..> indirect effect, -/- lost interaction, ... state change.
* EGF -> EGFR group (EGFR, PDGFRA, PDGFRB, KIT, INSR)
* EGFR group -> GRB2; SHC1 group (SHC1, SHC2, SHC3, SHC4); GAB1/GAB2; PTPN11/122479767 [PTPN11]; PIK3CD group (PIK3CD, PIK3CA, PIK3CB, PIK3R3, PIK3R2, PIK3R1)
* SHC1 group -> SOS2/SOS1
* SOS2/SOS1 -> HRAS group (HRAS, KRAS, NRAS, MRAS, RRAS, RRAS2)
* HRAS group -> RALGDS group (RALGDS, 122478439 [RALGDS], 122478535 [RALGDS], 122478537 [RALGDS], 122497556 [RALGDS], 122497557 [RALGDS])
* RALGDS group -> RALA/RALB
* RALA/RALB -> PLD2/PLD1
* PLD2/PLD1 -> Phosphatidate
* Phosphatidate -> MTOR; SPHK1/SPHK2; RAF1; PIP5K1B/PIP5K1A/PIP5K1C
* RAF1 -> MAP2K1/MAP2K2 (phosphorylation)
* MAP2K1/MAP2K2 -> MAPK1/MAPK3 (phosphorylation)
* SPHK1/SPHK2 -> Sphingosine 1-phosphate
* PIP5K1B/PIP5K1A/PIP5K1C -> 1-Phosphatidyl-D-myo-inositol 4,5-bisphosphate
* 1-Phosphatidyl-D-myo-inositol 4,5-bisphosphate -> PLD2/PLD1
* GRB2 -> SOS2/SOS1
* PTPN11/122479767 [PTPN11] -> SOS2/SOS1
* GAB1/GAB2 -> SOS2/SOS1
* PIK3CD group -> Phosphatidylinositol-3,4,5-trisphosphate
* Phosphatidylinositol-3,4,5-trisphosphate -> AKT1/AKT3/AKT2; ARF1/ARF6/122485728 [ARF1_2]; RHOA
* AKT1/AKT3/AKT2 -| TSC1/TSC2 (phosphorylation)
* TSC1/TSC2 -| RHEB
* RHEB -> MTOR
* RHOA -> PLD2/PLD1
* ARF1/ARF6/122485728 [ARF1_2] -> PLD2/PLD1
* PDGFA group (PDGFA, PDGFB, PDGFC, PDGFD) -> EGFR group
* KITLG -> EGFR group
* INS -> EGFR group
* PLCG1/PLCG2 -> D-myo-Inositol 1,4,5-trisphosphate; Diacylglycerol
* Diacylglycerol -> PRKCA
* PRKCA -> PLD2/PLD1
* F2 -> AGTR1 group (AGTR1, F2R, GRM1, GRM2, GRM3, GRM4, GRM5, GRM6, GRM7, GRM8, AVPR1A, AVPR1B, AVPR2, LPAR1, LPAR2, LPAR3, LPAR4, LPAR5, LPAR6, PTGFR, CXCR2, 122481756 [CXCR1])
* AGTR1 group -> PLCB2 group (PLCB2, PLCB3, PLCB1, PLCB4) (indirect effect)
* AGTR1 group -> GNA12; GNA13; 122467218 [GNAS]/122467219 [GNAS]
* GNA12 -> PTK2B
* PTK2B -> RHOA
* PLCB2 group -> Diacylglycerol
* 122467218 [GNAS]/122467219 [GNAS] -> ADCY1 group (ADCY1, ADCY2, ADCY3, ADCY4, ADCY5, ADCY6, ADCY7, ADCY8, ADCY9)
* ADCY1 group -> 3',5'-Cyclic AMP
* 3',5'-Cyclic AMP -> RAPGEF3/RAPGEF4
* RAPGEF3/RAPGEF4 -> RRAS/RRAS2
* RRAS/RRAS2 -> PLD2/PLD1
* GNA13 -> PIK3CG/PIK3R6/PIK3R5
* PIK3CG/PIK3R6/PIK3R5 -> Phosphatidylinositol-3,4,5-trisphosphate
* Phosphatidylinositol-3,4,5-trisphosphate -> CYTH3 group (CYTH3, CYTH4, CYTH1, CYTH2)
* CYTH3 group -> ARF1/122485728 [ARF1_2]
* ARF1/122485728 [ARF1_2] -> PLD2/PLD1
* AGT -> AGTR1 group
* 122469619 [IGH] -> FCER1A/MS4A2/FCER1G
* FCER1A/MS4A2/FCER1G -> FYN; SYK
* FYN -> GAB2 (phosphorylation)
* GAB2 -> PIK3CD group
* SYK -> GAB2 (phosphorylation)
* AVP -> AGTR1 group
* Prostaglandin F2alpha -> AGTR1 group
* 1-Acyl-sn-glycerol 3-phosphate -> AGTR1 group
* L-Glutamate -> AGTR1 group
* CXCL8/122478799 [IL8] -> AGTR1 group

## Genes
* PIP5K1B (122474908): phosphatidylinositol 4-phosphate 5-kinase type-1 beta isoform X1 [K00889; EC 2.7.1.68]
* PIP5K1A (122481152): phosphatidylinositol 4-phosphate 5-kinase type-1 alpha isoform X1 [K00889; EC 2.7.1.68]
* PIP5K1C (122486694): phosphatidylinositol 4-phosphate 5-kinase type-1 gamma isoform X1 [K00889; EC 2.7.1.68]
* DGKA (122473732): diacylglycerol kinase alpha isoform X1 [K00901; EC 2.7.1.107]
* DGKK (122477336): diacylglycerol kinase kappa [K00901; EC 2.7.1.107]
* DGKQ (122479160): diacylglycerol kinase theta [K00901; EC 2.7.1.107]
* DGKD (122481928): diacylglycerol kinase delta isoform X1 [K00901; EC 2.7.1.107]
* DGKH (122483065): diacylglycerol kinase eta isoform X1 [K00901; EC 2.7.1.107]
* DGKZ (122483753): diacylglycerol kinase zeta isoform X1 [K00901; EC 2.7.1.107]
* DGKE (122485345): diacylglycerol kinase epsilon [K00901; EC 2.7.1.107]
* DGKB (122487945): diacylglycerol kinase beta isoform X1 [K00901; EC 2.7.1.107]
* DGKI (122488367): diacylglycerol kinase iota isoform X1 [K00901; EC 2.7.1.107]
* DGKG (122491639): diacylglycerol kinase gamma [K00901; EC 2.7.1.107]
* PIK3CD (122482064): phosphatidylinositol 4,5-bisphosphate 3-kinase catalytic subunit delta isoform isoform X1 [K00922; EC 2.7.1.153]
* PIK3CA (122491710): phosphatidylinositol 4,5-bisphosphate 3-kinase catalytic subunit alpha isoform [K00922; EC 2.7.1.153]
* PIK3CB (122491934): LOW QUALITY PROTEIN: phosphatidylinositol 4,5-bisphosphate 3-kinase catalytic subunit beta isoform [K00922; EC 2.7.1.153]
* PLPP3 (122480558): phospholipid phosphatase 3 isoform X1 [K01080; EC 3.1.3.4, 3.1.3.113, 3.1.3.114, 3.1.3.115]
* PLPP2 (122486596): phospholipid phosphatase 2 isoform X1 [K01080; EC 3.1.3.4, 3.1.3.113, 3.1.3.114, 3.1.3.115]
* PLPP1 (122488962): phospholipid phosphatase 1 isoform X1 [K01080; EC 3.1.3.4, 3.1.3.113, 3.1.3.114, 3.1.3.115]
* PLD2 (122484822): phospholipase D2 [K01115; EC 3.1.4.4]
* PLD1 (122491729): phospholipase D1 isoform X1 [K01115; EC 3.1.4.4]
* PLCG1 (122496268): 1-phosphatidylinositol 4,5-bisphosphate phosphodiesterase gamma-1 isoform X1 [K01116; EC 3.1.4.11]
* F2 (122484430): prothrombin [K01313; EC 3.4.21.5]
* DNM1 (122474824): dynamin-1 isoform X1 [K01528; EC 3.6.5.5]
* DNM3 (122476380): dynamin-3 isoform X1 [K01528; EC 3.6.5.5]
* PIK3R3 (122480440): phosphatidylinositol 3-kinase regulatory subunit gamma [K02649]
* PIK3R2 (122487093): phosphatidylinositol 3-kinase regulatory subunit beta [K02649]
* PIK3R1 (122489641): phosphatidylinositol 3-kinase regulatory subunit alpha isoform X1 [K02649]
* PRKCA (122485801): protein kinase C alpha type isoform X1 [K02677; EC 2.7.11.13]
* HRAS (122484176): GTPase HRas isoform X1 [K02833]
* SOS2 (122469065): son of sevenless homolog 2 isoform X1 [K03099]
* SOS1 (122497238): son of sevenless homolog 1 isoform X1 [K03099]
* F2R (122489994): proteinase-activated receptor 1 isoform X1 [K03914]
* AGTR1 (122491879): type-1 angiotensin II receptor [K04166]
* 122481756: C-X-C chemokine receptor type 2-like [K04175]
* AVPR1A (122473932): arginine vasopressin receptor 1A [K04226]
* AVPR1B (122476516): arginine vasopressin receptor 1B [K04227]
* AVPR2 (122477906): vasopressin V2 receptor [K04228]
* PTGFR (122480681): prostaglandin F receptor [K04262]
* LPAR6 (122482120): lysophosphatidic acid receptor 6 [K04273]
* LPAR4 (122478023): lysophosphatidic acid receptor 4 [K04275]
* LPAR1 (122474974): lysophosphatidic acid receptor 1 [K04289]
* LPAR2 (122487153): lysophosphatidic acid receptor 2 [K04291]
* LPAR3 (122480711): lysophosphatidic acid receptor 3 [K04294]
* GNA12 (122471226): guanine nucleotide-binding protein subunit alpha-12 isoform X1 [K04346]
* RAPGEF4 (122481463): rap guanine nucleotide exchange factor 4 isoform X1 [K04351]
* EGF (122477450): LOW QUALITY PROTEIN: pro-epidermal growth factor [K04357]
* PDGFA (122471191): platelet-derived growth factor subunit A isoform X1 [K04359]
* EGFR (122487677): LOW QUALITY PROTEIN: epidermal growth factor receptor [K04361; EC 2.7.10.1]
* PDGFRA (122478872): platelet-derived growth factor receptor alpha [K04363; EC 2.7.10.1]
* GRB2 (122485897): growth factor receptor-bound protein 2 [K04364]
* RAF1 (122487521): LOW QUALITY PROTEIN: RAF proto-oncogene serine/threonine-protein kinase [K04366; EC 2.7.11.1]
* MAP2K1 (122468485): dual specificity mitogen-activated protein kinase kinase 1 isoform X1 [K04368; EC 2.7.12.2]
* MAP2K2 (122486708): dual specificity mitogen-activated protein kinase kinase 2 isoform X1 [K04369; EC 2.7.12.2]
* MAPK1 (122470517): mitogen-activated protein kinase 1 [K04371; EC 2.7.11.24]
* MAPK3 (122471493): mitogen-activated protein kinase 3 isoform X1 [K04371; EC 2.7.11.24]
* AKT1 (122469592): RAC-alpha serine/threonine-protein kinase isoform X1 [K04456; EC 2.7.11.1]
* AKT3 (122476061): RAC-gamma serine/threonine-protein kinase isoform X1 [K04456; EC 2.7.11.1]
* AKT2 (122494042): RAC-beta serine/threonine-protein kinase isoform X1 [K04456; EC 2.7.11.1]
* RHOA (122488710): transforming protein RhoA [K04513]
* INS (122484127): insulin [K04526]
* INSR (122488640): LOW QUALITY PROTEIN: insulin receptor [K04527; EC 2.7.10.1]
* GRM1 (122490065): metabotropic glutamate receptor 1 isoform X1 [K04603]
* GRM5 (122483229): metabotropic glutamate receptor 5 [K04604]
* GRM2 (122487283): metabotropic glutamate receptor 2 [K04605]
* GRM3 (122487832): metabotropic glutamate receptor 3 [K04606]
* GRM4 (122489425): metabotropic glutamate receptor 4 [K04607]
* GRM6 (122486097): metabotropic glutamate receptor 6 isoform X1 [K04608]
* GRM7 (122487462): metabotropic glutamate receptor 7 isoform X1 [K04609]
* GRM8 (122488201): metabotropic glutamate receptor 8 isoform X1 [K04610]
* 122467218: guanine nucleotide-binding protein G(s) subunit alpha isoform X1 [K04632]
* 122467219: neuroendocrine secretory protein 55 [K04632]
* GNA13 (122485811): guanine nucleotide-binding protein subunit alpha-13 [K04639]
* SPHK1 (122486120): sphingosine kinase 1 isoform X1 [K04718; EC 2.7.1.91]
* SPHK2 (122494874): sphingosine kinase 2 isoform X1 [K04718; EC 2.7.1.91]
* CXCR2 (122481755): C-X-C chemokine receptor type 2 [K05050]
* PDGFRB (122493456): platelet-derived growth factor receptor beta isoform X1 [K05089; EC 2.7.10.1]
* KIT (122478870): mast/stem cell growth factor receptor Kit isoform X1 [K05091; EC 2.7.10.1]
* AVP (122466956): vasopressin-neurophysin 2-copeptin [K05242]
* PDGFC (122475093): platelet-derived growth factor C isoform X1 [K05450]
* PDGFD (122482899): platelet-derived growth factor D isoform X1 [K05450]
* KITLG (122472441): kit ligand isoform X1 [K05461]
* FYN (122489876): tyrosine-protein kinase Fyn isoform X1 [K05703; EC 2.7.10.2]
* SYK (122475247): tyrosine-protein kinase SYK isoform X1 [K05855; EC 2.7.10.2]
* PLCB2 (122468783): 1-phosphatidylinositol 4,5-bisphosphate phosphodiesterase beta-2 isoform X1 [K05858; EC 3.1.4.11]
* PLCB3 (122483945): 1-phosphatidylinositol 4,5-bisphosphate phosphodiesterase beta-3 isoform X1 [K05858; EC 3.1.4.11]
* PLCB1 (122496559): 1-phosphatidylinositol 4,5-bisphosphate phosphodiesterase beta-1 isoform X1 [K05858; EC 3.1.4.11]
* PLCB4 (122496563): 1-phosphatidylinositol 4,5-bisphosphate phosphodiesterase beta-4 isoform X1 [K05858; EC 3.1.4.11]
* PLCG2 (122494519): 1-phosphatidylinositol 4,5-bisphosphate phosphodiesterase gamma-2 [K05859; EC 3.1.4.11]
* PTK2B (122473846): protein-tyrosine kinase 2-beta isoform X1 [K05871; EC 2.7.10.2]
* SHC1 (122476583): SHC-transforming protein 1 isoform X1 [K06279]
* 122469619: immunoglobulin delta heavy chain-like [K06856]
* MTOR (122479919): serine/threonine-protein kinase mTOR isoform X1 [K07203; EC 2.7.11.1]
* TSC1 (122474995): hamartin isoform X1 [K07206]
* TSC2 (122471824): tuberin isoform X1 [K07207]
* RHEB (122488549): GTP-binding protein Rheb [K07208]
* PTPN11 (122470240): tyrosine-protein phosphatase non-receptor type 11 isoform X1 [K07293; EC 3.1.3.48]
* 122479767: tyrosine-protein phosphatase non-receptor type 11-like [K07293; EC 3.1.3.48]
* KRAS (122473961): GTPase KRas [K07827]
* NRAS (122480981): GTPase NRas [K07828]
* RRAS (122493859): ras-related protein R-Ras [K07829]
* RRAS2 (122483585): ras-related protein R-Ras2 isoform X1 [K07830]
* MRAS (122491939): ras-related protein M-Ras isoform X1 [K07831]
* RALA (122487712): ras-related protein Ral-A [K07834]
* RALB (122481248): ras-related protein Ral-B [K07835]
* ARF1 (122485631): ADP-ribosylation factor 1 isoform X1 [K07937]
* 122485728: ADP-ribosylation factor 2 isoform X1 [K07937]
* ARF6 (122469063): ADP-ribosylation factor 6 [K07941]
* FCER1G (122476202): high affinity immunoglobulin epsilon receptor subunit gamma [K07983]
* RAPGEF3 (122473326): Rap guanine nucleotide exchange factor 3 [K08014]
* ADCY1 (122487650): adenylate cyclase type 1 isoform X1 [K08041; EC 4.6.1.1]
* ADCY2 (122495529): adenylate cyclase type 2 isoform X1 [K08042; EC 4.6.1.1]
* ADCY3 (122497386): adenylate cyclase type 3 isoform X1 [K08043; EC 4.6.1.1]
* ADCY4 (122468944): adenylate cyclase type 4 isoform X1 [K08044; EC 4.6.1.1]
* ADCY5 (122491521): adenylate cyclase type 5 [K08045; EC 4.6.1.1]
* ADCY6 (122472335): adenylate cyclase type 6 isoform X1 [K08046; EC 4.6.1.1]
* ADCY7 (122494184): adenylate cyclase type 7 isoform X1 [K08047; EC 4.6.1.1]
* ADCY8 (122495819): adenylate cyclase type 8 isoform X1 [K08048; EC 4.6.1.1]
* ADCY9 (122471737): adenylate cyclase type 9 [K08049; EC 4.6.1.1]
* FCER1A (122475867): high affinity immunoglobulin epsilon receptor subunit alpha [K08089]
* MS4A2 (122483825): high affinity immunoglobulin epsilon receptor subunit beta [K08090]
* GAB2 (122483286): GRB2-associated-binding protein 2 [K08091]
* LPAR5 (122472367): lysophosphatidic acid receptor 5 [K08390]
* RALGDS (122474949): ral guanine nucleotide dissociation stimulator isoform X1 [K08732]
* 122478439: uncharacterized protein LOC122478439 [K08732]
* 122478535: ral guanine nucleotide dissociation stimulator-like [K08732]
* 122478537: ral guanine nucleotide dissociation stimulator-like [K08732]
* 122497556: ral guanine nucleotide dissociation stimulator-like [K08732]
* 122497557: ral guanine nucleotide dissociation stimulator-like [K08732]
* GAB1 (122476006): GRB2-associated-binding protein 1 [K09593]
* AGT (122492757): angiotensinogen [K09821]
* 122478799: C-X-C motif chemokine 15-like [K10030]
* CXCL8 (122478804): interleukin-8 [K10030]
* AGPAT2 (122475070): 1-acyl-sn-glycerol-3-phosphate acyltransferase beta isoform X1 [K13509; EC 2.3.1.51]
* AGPAT1 (122478244): 1-acyl-sn-glycerol-3-phosphate acyltransferase alpha isoform X1 [K13509; EC 2.3.1.51]
* AGPAT4 (122490158): 1-acyl-sn-glycerol-3-phosphate acyltransferase delta isoform X1 [K13523; EC 2.3.1.51, 2.3.1.-]
* AGPAT3 (122491114): 1-acyl-sn-glycerol-3-phosphate acyltransferase gamma isoform X1 [K13523; EC 2.3.1.51, 2.3.1.-]
* PLA2G4F (122467661): cytosolic phospholipase A2 zeta [K16342; EC 3.1.1.4]
* PLA2G4E (122467662): cytosolic phospholipase A2 epsilon isoform X1 [K16342; EC 3.1.1.4]
* PLA2G4D (122468029): cytosolic phospholipase A2 delta [K16342; EC 3.1.1.4]
* 122468734: cytosolic phospholipase A2 beta isoform X1 [K16342; EC 3.1.1.4]
* PLA2G4A (122476393): cytosolic phospholipase A2 isoform X1 [K16342; EC 3.1.1.4]
* PDGFB (122472773): platelet-derived growth factor subunit B isoform X1 [K17386]
* SHC2 (122486600): SHC-transforming protein 2 [K17447]
* SHC3 (122475305): SHC-transforming protein 3 [K17448]
* SHC4 (122468671): SHC-transforming protein 4 [K17449]
* CYTH3 (122471265): cytohesin-3 [K18441]
* CYTH4 (122472711): cytohesin-4 [K18441]
* CYTH1 (122486147): cytohesin-1 isoform X1 [K18441]
* CYTH2 (122494886): cytohesin-2 isoform X1 [K18441]
* AGPAT5 (122470194): 1-acyl-sn-glycerol-3-phosphate acyltransferase epsilon [K19007; EC 2.3.1.51]
* PIK3CG (122487752): phosphatidylinositol 4,5-bisphosphate 3-kinase catalytic subunit gamma isoform [K21289; EC 2.7.1.153]
* PIK3R6 (122484945): phosphoinositide 3-kinase regulatory subunit 6 [K21290]
* PIK3R5 (122484946): phosphoinositide 3-kinase regulatory subunit 5 isoform X1 [K21290]
* DNM2 (122486872): dynamin-2 isoform X1 [K23484; EC 3.6.5.5]
